Organism: Massilia eburnea. Proteins placed by automatic annotation (unreviewed entries).

Sub-pathway: (R)-pantoate from 3-methyl-2-oxobutanoate
Step 1 of 2: 3-methyl-2-oxobutanoate hydroxymethyltransferase (EC 2.1.2.11). Genes: panB (GM658_13820, A0A6L6QGP5)
  (6R)-5,10-methylene-5,6,7,8-tetrahydrofolate + 3-methyl-2-oxobutanoate + H2O = 2-dehydropantoate + (6S)-5,6,7,8-tetrahydrofolate [RHEA:11824]

Sub-pathway: (R)-pantothenate from (R)-pantoate and beta-alanine
Step 1 of 1: pantoate--beta-alanine ligase (AMP-forming) (EC 6.3.2.1). Genes: panC (GM658_11565, A0A6L6QGI5)
  (R)-pantoate + beta-alanine + ATP = (R)-pantothenate + AMP + diphosphate + H(+) [RHEA:10912]

Pathway: (R)-pantothenate biosynthesis (cofactor biosynthesis) in Massilia eburnea.
